NAD metabolism in Bifidobacterium pseudolongum subsp Pseudolongum DSM 20099
Subsystem of AGORA2 Bifidobacterium pseudolongum subsp Pseudolongum DSM 20099, a genome-scale metabolic model of Bifidobacterium pseudolongum subsp Pseudolongum DSM 20099, version 2.01. It holds 13 reactions and 10 genes.

1. NAD Kinase, EC 2.7.1.23
   ATP + NAD+ => ADP + H+ + NADP+  (cytosol)
   Genes: g.239965.CDS.247

2. NAD kinase (dTTP), EC 2.7.1.23
   dTTP + NAD+ => dTDP + H+ + NADP+  (cytosol)
   Genes: g.239965.CDS.247

3. nicotinamide-nucleotide adenylyltransferase, EC 2.7.7.1, 2.7.7.18
   ATP + H+ + NMN => NAD+ + Diphosphate  (cytosol)
   Genes: g.239965.CDS.522

4. NMN phosphatase, EC 3.1.3.2
   ADP + H+ + NMN => ATP + N-Ribosylnicotinamide  (cytosol)
   Genes: g.239965.CDS.535

5. nicotinamidase, EC 3.5.1.19
   H2O + Nicotinamide => Nicotinate + Ammonium  (cytosol)
   Genes: g.239965.CDS.356

6. NAPRTase, EC 2.4.2.11
   H+ + Nicotinate + 5-Phospho-alpha-D-ribose 1-diphosphate => Nicotinate D-ribonucleotide + Diphosphate  (cytosol)
   Genes: g.239965.CDS.1084

7. Nicotinate-Nucleotide Adenylyltransferase, EC 2.7.7.1, 2.7.7.18
   ATP + H+ + Nicotinate D-ribonucleotide => Deamino-NAD+ + Diphosphate  (cytosol)
   Genes: g.239965.CDS.522 or g.239965.CDS.522

8. NAD synthase (nh3), EC 6.3.1.5, 6.3.5.1
   ATP + Deamino-NAD+ + Ammonium => AMP + H+ + NAD+ + Diphosphate  (cytosol)
   Genes: g.239965.CDS.443

9. NAD Synthase (Glutamine-Hydrolysing), EC 6.3.5.1
   ATP + Deamino-NAD+ + L-glutamine + H2O => AMP + L-glutamate + H+ + NAD+ + Diphosphate  (cytosol)
   Genes: g.239965.CDS.443

10. Nicotinate-nucleotide dimethylbenzimidazole phosphoribosyltransferase, EC 2.4.2.21
   5,6-Dimethylbenzimidazole + Nicotinate D-ribonucleotide => N1-(5-Phospho-alpha-D-ribosyl)-5,6-dimethylbenzimidazole + H+ + Nicotinate  (cytosol)

11. Nicotinate-Nucleotide Diphosphorylase (Carboxylating), EC 2.4.2.19
   2 H+ + 5-Phospho-alpha-D-ribose 1-diphosphate + quinolinate(2-) => CO2 + Nicotinate D-ribonucleotide + Diphosphate  (cytosol)
   Genes: g.239965.CDS.106

12. NAD(P) transhydrogenase (B-specific), EC 1.6.1.1
   NAD+ + NADPH <=> NADH + NADP+  (cytosol)
   Genes: (g.239965.CDS.698 or g.239965.CDS.845) or g.239965.CDS.556

13. NAD(P) transhydrogenase, EC 1.6.1.1
   2 H+ [extracellular space] + NADH [cytosol] + NADP+ [cytosol] => 2 H+ [cytosol] + NAD+ [cytosol] + NADPH [cytosol]
   Genes: g.239965.CDS.556 and (g.239965.CDS.845 or g.239965.CDS.698)

Genes: g.239965.CDS.247, g.239965.CDS.443, g.239965.CDS.1084, g.239965.CDS.522, g.239965.CDS.535, g.239965.CDS.356, g.239965.CDS.106, g.239965.CDS.698, g.239965.CDS.845, g.239965.CDS.556